Organism: Planococcus koreensis. Proteins placed by automatic annotation (unreviewed entries).

Sub-pathway: chorismate from D-erythrose 4-phosphate and phosphoenolpyruvate
Step 2 of 7: 3-dehydroquinate synthase (EC 4.2.3.4). Genes: aroB (HNQ44_000105, A0A7W8CQH8)
  7-phospho-2-dehydro-3-deoxy-D-arabino-heptonate = 3-dehydroquinate + phosphate [RHEA:21968]
Step 3 of 7: 3-dehydroquinate dehydratase (EC 4.2.1.10). Genes: aroQ (HNQ44_002305, A0A7W8CSN8)
  3-dehydroquinate = 3-dehydroshikimate + H2O [RHEA:21096]
Step 4 of 7: shikimate dehydrogenase (NADP(+)) (EC 1.1.1.25). Genes: aroE (HNQ44_002223, A0A7W8CTW0)
  shikimate + NADP(+) = 3-dehydroshikimate + NADPH + H(+) [RHEA:17737]
Step 5 of 7: shikimate kinase (EC 2.7.1.71). Genes: aroK (HNQ44_002298, A0A7W8CU18)
  shikimate + ATP = 3-phosphoshikimate + ADP + H(+) [RHEA:13121]
Step 6 of 7: 3-phosphoshikimate 1-carboxyvinyltransferase (EC 2.5.1.19). Genes: aroA (HNQ44_000102, A0A7W8CNH7)
  3-phosphoshikimate + phosphoenolpyruvate = 5-O-(1-carboxyvinyl)-3-phosphoshikimate + phosphate [RHEA:21256]
Step 7 of 7: chorismate synthase (EC 4.2.3.5). Genes: aroC (HNQ44_000106, A0A7W8CQT9)
  5-O-(1-carboxyvinyl)-3-phosphoshikimate = chorismate + phosphate [RHEA:21020]

Pathway: chorismate biosynthesis (metabolic intermediate biosynthesis) in Planococcus koreensis.
